A KEGG organism pathway
Organism: Methylacidimicrobium sp. AP8 (Prokaryotes > Bacteria > Verrucomicrobiota > Methylacidimicrobium)
Projected from a reference pathway through KEGG orthologs, so not all of it need apply to this organism.

Reaction sequence 1
(1) L-Glutamine => Carbamoyl phosphate. 2 ATP + L-Glutamine + HCO3- + H2O <=> 2 ADP + Orthophosphate + L-Glutamate + Carbamoyl phosphate (R00575, EC 6.3.5.5). Catalysed by carbamoyl-phosphate synthase small subunit: carA (MTHMO_0982).
(2) Carbamoyl phosphate => N-Carbamoyl-L-aspartate. Carbamoyl phosphate + L-Aspartate <=> Orthophosphate + N-Carbamoyl-L-aspartate (R01397, EC 2.1.3.2). Catalysed by aspartate carbamoyltransferase catalytic subunit: pyrB (MTHMO_0980).
(3) N-Carbamoyl-L-aspartate <=> (S)-Dihydroorotate. (S)-Dihydroorotate + H2O <=> N-Carbamoyl-L-aspartate (R01993, EC 3.5.2.3). Catalysed by dihydroorotase: pyrC (MTHMO_0981).
(4) (S)-Dihydroorotate <=> Orotate. (S)-Dihydroorotate + Fumarate <=> Orotate + Succinate (R01867, EC 1.3.98.1). Catalysed by dihydroorotate dehydrogenase (fumarate): MTHMO_0210. Alternatively: (S)-Dihydroorotate + Quinone <=> Orotate + Hydroquinone (R01868, EC 1.3.5.2). Catalysed by dihydroorotate dehydrogenase: pyrD (MTHMO_0049).
(5) Orotate + 5-Phospho-alpha-D-ribose 1-diphosphate <=> Orotidine 5'-phosphate. Orotidine 5'-phosphate + Diphosphate <=> Orotate + 5-Phospho-alpha-D-ribose 1-diphosphate (R01870, EC 2.4.2.10). Catalysed by orotate phosphoribosyltransferase: pyrE (MTHMO_2241).
(6) Orotidine 5'-phosphate => UMP. Orotidine 5'-phosphate <=> UMP + CO2 (R00965, EC 4.1.1.23). Catalysed by orotidine-5'-phosphate decarboxylase: pyrF (MTHMO_1828).

Reaction sequence 2 (genes listed for only part of it)
(1) UMP <=> UDP. ATP + UMP <=> ADP + UDP (R00158, EC 2.7.4.22). Catalysed by uridylate kinase: pyrH (MTHMO_0822).
(2) UDP <=> UTP. Reaction R00156. No gene is listed for this step.
(3) UTP => CTP. ATP + UTP + Ammonia <=> ADP + Orthophosphate + CTP (R00571, EC 6.3.4.2). Catalysed by CTP synthase: pyrG (MTHMO_1086). Alternatively: ATP + UTP + L-Glutamine + H2O <=> ADP + Orthophosphate + CTP + L-Glutamate (R00573, EC 6.3.4.2). Catalysed by CTP synthase: pyrG.
(4) CTP <=> CDP. Reaction R00570. No gene is listed for this step.

Reaction sequence 3 (genes listed for only part of it)
(1) UDP => dUDP. dUDP + Thioredoxin disulfide + H2O <=> Thioredoxin + UDP (R02018, EC 1.17.4.1). Catalysed by ribonucleoside-diphosphate reductase alpha chain: nrdA (MTHMO_0692); ribonucleoside-diphosphate reductase beta chain: nrdB (MTHMO_0693).
(2) dUDP <=> dUTP. Reaction R02331. No gene is listed for this step.
(3) dUTP => dUMP. Reaction R02100. No gene is listed for this step.
(4) dUMP => dTMP. dUMP + 5,10-Methylenetetrahydrofolate <=> Dihydrofolate + dTMP (R02101, EC 2.1.1.45). Catalysed by thymidylate synthase: thyA (MTHMO_0076).
(5) dTMP => dTDP. ATP + dTMP <=> ADP + dTDP (R02094, EC 2.7.4.9). Catalysed by dTMP kinase: tmk (MTHMO_1074).
(6) dTDP <=> dTTP. Reaction R02093. No gene is listed for this step.

Further reactions
Uracil => UMP. UMP + Diphosphate <=> Uracil + 5-Phospho-alpha-D-ribose 1-diphosphate (R00966, EC 2.4.2.9). Catalysed by uracil phosphoribosyltransferase: upp (MTHMO_1157).
dUMP => dUDP. ATP + dUMP <=> ADP + dUDP (R02098, EC 2.7.4.9). Catalysed by dTMP kinase: tmk.
dTTP => dTMP. dTTP + H2O <=> dTMP + Diphosphate (R11323, EC 3.6.1.9). Catalysed by nucleoside triphosphate diphosphatase: mazG (MTHMO_0999).
UTP => UMP. UTP + H2O <=> UMP + Diphosphate (R00662, EC 3.6.1.9). Catalysed by nucleoside triphosphate diphosphatase: mazG.
CTP => CMP. CTP + H2O <=> CMP + Diphosphate (R00515, EC 3.6.1.9). Catalysed by nucleoside triphosphate diphosphatase: mazG.
Cytosine => Uracil. Cytosine + H2O <=> Uracil + Ammonia (R00974, EC 3.5.4.1). Catalysed by cytosine/creatinine deaminase: MTHMO_1424.
CDP => dCDP. dCDP + Thioredoxin disulfide + H2O <=> Thioredoxin + CDP (R02024, EC 1.17.4.1). Catalysed by ribonucleoside-diphosphate reductase alpha chain: nrdA; ribonucleoside-diphosphate reductase beta chain: nrdB.
dCTP => dUTP. dCTP + H2O <=> dUTP + Ammonia (R02325, EC 3.5.4.13). Catalysed by dCTP deaminase: dcd (MTHMO_2213).
P1,P4-Bis(5'-uridyl) tetraphosphate => UTP. P1,P4-Bis(5'-uridyl) tetraphosphate + H2O <=> UTP + UMP (R00969, EC 3.6.1.17). Catalysed by bis(5'-nucleosidyl)-tetraphosphatase: MTHMO_0645.
5-Methylcytosine => Thymine. 5-Methylcytosine + H2O <=> Thymine + Ammonia (R01411, EC 3.5.4.1). Catalysed by cytosine/creatinine deaminase: MTHMO_1424.
2',3'-Cyclic UMP => 3'-UMP. 2',3'-Cyclic UMP + H2O <=> 3'-UMP (R03538, EC 3.1.4.16). Catalysed by 2',3'-cyclic-nucleotide 2'-phosphodiesterase: ymdB (MTHMO_2271).
2',3'-Cyclic CMP => 3'-CMP. 2',3'-Cyclic CMP + H2O <=> 3'-CMP (R03929, EC 3.1.4.16). Catalysed by 2',3'-cyclic-nucleotide 2'-phosphodiesterase: ymdB.

The pathway described above: Pyrimidine metabolism - Methylacidimicrobium sp. AP8
KEGG pathway meap00240
Class: Metabolism > Nucleotide metabolism
